Lipid metabolism > lipid trafficking > endoplasmic reticulum-plastid lipid transfer > phospholipid transverse translocation > ALA-ALIS flippase complex > regulatory component ALIS
Zoysia japonica ssp. nagirizaki, MapMan bin assignment (PLAZA 5.0)

Identifier: 5.8.2.1.1.2
Parent bin: Lipid metabolism > lipid trafficking > endoplasmic reticulum-plastid lipid transfer > phospholipid transverse translocation > ALA-ALIS flippase complex

Genes assigned to this bin (8):
Zjn_sc00002.1.g16580.1.sm.mkhc Zjn_sc00008.1.g03180.1.sm.mkhc Zjn_sc00013.1.g06300.1.sm.mkhc Zjn_sc00037.1.g03490.1.am.mkhc Zjn_sc00045.1.g03070.1.sm.mkhc Zjn_sc00068.1.g00450.1.am.mkhc Zjn_sc00122.1.g01310.1.sm.mkhc Zjn_sc00135.1.g00350.1.sm.mkhc
